Enzyme classification > EC_1 oxidoreductases > EC_1.4 oxidoreductase acting on CH-NH2 group of donor
Pisum sativum, MapMan bin assignment (PLAZA 5.0)

Identifier: 50.1.4
Parent bin: Enzyme classification > EC_1 oxidoreductases

Genes assigned to this bin (5):
- Psat2g080640
- Psat4g115880
- Psat5g045400
- Psat5g116000
- Psat4g032520
